# Riboflavin metabolism - Olsenella uli
KEGG pathway ols00740
Organism: Olsenella uli (Prokaryotes > Bacteria > Actinomycetota > Olsenella)
Derived from the reference map by orthology, which does not show that the pathway is active here.
Class: Metabolism > Metabolism of cofactors and vitamins

Reactions:
Riboflavin => FMN. ATP + Riboflavin <=> ADP + FMN (R00549, EC 2.7.1.26). Catalysed by riboflavin kinase / FMN adenylyltransferase: Olsu_0999.
FMN => FAD. ATP + FMN <=> Diphosphate + FAD (R00161, EC 2.7.7.2). Catalysed by riboflavin kinase / FMN adenylyltransferase: Olsu_0999.
Dimethylallyl phosphate + Reduced FMN => Prenylated FMNH2. Dimethylallyl phosphate + Reduced FMN <=> Prenylated FMNH2 + Orthophosphate (R11225, EC 2.5.1.129). Catalysed by flavin prenyltransferase: Olsu_1465.
Dimethylallyl diphosphate => Dimethylallyl phosphate. Dimethylallyl diphosphate + H2O <=> Dimethylallyl phosphate + Orthophosphate (R12896, EC 3.6.1.-). Catalysed by ADP-ribose diphosphatase: Olsu_0031, Olsu_0773.
